# Cytoskeleton organisation > microtubular network > microtubule Tubulin heterodimer formation > Augmin gamma-Tubulin Ring Complex recruiting complex

Organism: Davidia involucrata
Source: MapMan bin assignment (PLAZA 5.0)

Cytoskeleton organisation > microtubular network > microtubule Tubulin heterodimer formation > Augmin gamma-Tubulin Ring Complex recruiting complex > component AUG1 (2):
Dinv08497, Dinv34387

Cytoskeleton organisation > microtubular network > microtubule Tubulin heterodimer formation > Augmin gamma-Tubulin Ring Complex recruiting complex > accessory component GIP1 (1):
Dinv15634

Cytoskeleton organisation > microtubular network > microtubule Tubulin heterodimer formation > Augmin gamma-Tubulin Ring Complex recruiting complex > component AUG2 (1):
Dinv08724

Cytoskeleton organisation > microtubular network > microtubule Tubulin heterodimer formation > Augmin gamma-Tubulin Ring Complex recruiting complex > component AUG3 (2):
Dinv10429 Dinv28815

Cytoskeleton organisation > microtubular network > microtubule Tubulin heterodimer formation > Augmin gamma-Tubulin Ring Complex recruiting complex > component AUG4 (2):
Dinv22259, Dinv40759

Cytoskeleton organisation > microtubular network > microtubule Tubulin heterodimer formation > Augmin gamma-Tubulin Ring Complex recruiting complex > component AUG6 (2):
Dinv33384, Dinv25694

Cytoskeleton organisation > microtubular network > microtubule Tubulin heterodimer formation > Augmin gamma-Tubulin Ring Complex recruiting complex > component AUG7 (1):
- Dinv43526

Cytoskeleton organisation > microtubular network > microtubule Tubulin heterodimer formation > Augmin gamma-Tubulin Ring Complex recruiting complex > component AUG8 (3):
- Dinv43269
- Dinv42831
- Dinv41356

Cytoskeleton organisation > microtubular network > microtubule Tubulin heterodimer formation > Augmin gamma-Tubulin Ring Complex recruiting complex > accessory component EDE1 (1):
- Dinv04374

Identifier: 20.1.2.2
Parent bin: Cytoskeleton organisation > microtubular network > microtubule Tubulin heterodimer formation
Child terms with annotated genes: Cytoskeleton organisation > microtubular network > microtubule Tubulin heterodimer formation > Augmin gamma-Tubulin Ring Complex recruiting complex > component AUG1 (2); Cytoskeleton organisation > microtubular network > microtubule Tubulin heterodimer formation > Augmin gamma-Tubulin Ring Complex recruiting complex > accessory component GIP1 (1); Cytoskeleton organisation > microtubular network > microtubule Tubulin heterodimer formation > Augmin gamma-Tubulin Ring Complex recruiting complex > component AUG2 (1); Cytoskeleton organisation > microtubular network > microtubule Tubulin heterodimer formation > Augmin gamma-Tubulin Ring Complex recruiting complex > component AUG3 (2); Cytoskeleton organisation > microtubular network > microtubule Tubulin heterodimer formation > Augmin gamma-Tubulin Ring Complex recruiting complex > component AUG4 (2); Cytoskeleton organisation > microtubular network > microtubule Tubulin heterodimer formation > Augmin gamma-Tubulin Ring Complex recruiting complex > component AUG6 (2); Cytoskeleton organisation > microtubular network > microtubule Tubulin heterodimer formation > Augmin gamma-Tubulin Ring Complex recruiting complex > component AUG7 (1); Cytoskeleton organisation > microtubular network > microtubule Tubulin heterodimer formation > Augmin gamma-Tubulin Ring Complex recruiting complex > component AUG8 (3); Cytoskeleton organisation > microtubular network > microtubule Tubulin heterodimer formation > Augmin gamma-Tubulin Ring Complex recruiting complex > accessory component EDE1 (1)
